Styrene degradation - Elizabethkingia anophelis NUHP1
KEGG pathway eao00643
Organism: Elizabethkingia anophelis NUHP1 (Prokaryotes > Bacteria > Bacteroidota > Elizabethkingia)
The steps and any description are KEGG's general ones. This genome's genes are matched to them by orthology.
Class: Metabolism > Xenobiotics biodegradation and metabolism

## Reactions
* Homogentisate => 4-Maleylacetoacetate. Homogentisate + Oxygen <=> 4-Maleylacetoacetate (R02519, EC 1.13.11.5). Catalysed by homogentisate 1,2-dioxygenase: BD94_1272.
* 4-Fumarylacetoacetate => Fumarate + Acetoacetate. Acetoacetate + Fumarate <=> 4-Fumarylacetoacetate + H2O (R01364, EC 3.7.1.2). Catalysed by fumarylacetoacetase: BD94_1268.

## Compounds on the reference map, across all species
Fumarate; Acetoacetate; (S)-Lactate; Acrylic acid; Homogentisate; 2-Hydroxy-2,4-pentadienoate; Phenylacetaldehyde; Lactoyl-CoA; Propenoyl-CoA; 4-Maleylacetoacetate; 4-Fumarylacetoacetate; Acrylamide; Acrylonitrile; 2-Phenylacetamide; 3-Hydroxyphenylacetate; 2-Hydroxyphenylacetate; Styrene; Styrene-cis-2,3-dihydrodiol; 3-Vinylcatechol; Phenylacetic acid; 2-Hydroxy-6-oxoocta-2,4,7-trienoate; Phenylacetonitrile; (Z)-Phenylacetaldehyde oxime; (S)-2-Phenyloxirane

## Related pathways
* Citrate cycle (TCA cycle); Phenylalanine metabolism; Benzoate degradation; Pyruvate metabolism; Propanoate metabolism
